A KEGG organism pathway
Organism: Coccidioides posadasii (Eukaryotes > Fungi > Ascomycetes > Eurotiomycetes)
The steps and any description are KEGG's general ones. This genome's genes are matched to them by orthology.

Genes:
CPC735_016010: Dynein heavy chain, cytosolic, putative [K10413]
CPC735_038730: WD domain, G-beta repeat containing protein [K10415]
CPC735_032090: hypothetical protein [K10416]
CPC735_069650: dynein light chain, cytoplasmic, putative [K10418]
CPC735_068650: CAP-Gly domain containing protein [K04648]
CPC735_005520: dynactin P62 subunit, putative [K10426]
CPC735_060710: dynactin Arp1 p25 subunit, putative [K10427]
CPC735_056830: Actin-related protein, putative [K16575]
CPC735_050300: F-actin capping protein alpha subunit, putative [K10364]
CPC735_070660: F-actin capping protein beta subunit isoforms 1 and 2, putative [K10365]
CPC735_038020: hypothetical protein [K16536]
CPC735_028250: Tubulin/FtsZ family protein [K07374]
CPC735_050120: Tubulin/FtsZ family protein [K07374]
CPC735_033150: Tubulin/FtsZ family protein [K07375]
CPC735_024960: Tubulin/FtsZ family protein [K10389]
CPC735_035870: kinesin, putative [K10396; EC 5.6.1.3]
CPC735_040210: kinesin, putative [K10392]
CPC735_021180: kinesin, putative [K10398]
CPC735_044500: kinesin, putative [K11498]
CPC735_072310: kinesin, putative [K10401]
CPC735_066400: kinesin, putative [K10405; EC 5.6.1.4]
CPC735_063120: Myosin-5 isoform, putative [K10356]
CPC735_028680: Myosin head family protein [K10357]
CPC735_031910: Viral A-type inclusion protein repeat containing protein [K10352]
CPC735_036420: actin, putative [K10355]
CPC735_043690: hypothetical protein [K17945]

Name of this pathway: Motor proteins - Coccidioides posadasii
KEGG pathway cpw04814
Class: Cellular Processes > Cell motility
